Organism: Stackebrandtia albiflava. Proteins placed by automatic annotation (unreviewed entries).

Sub-pathway: N-formimidoyl-L-glutamate from L-histidine
Step 1 of 3: histidine ammonia-lyase (EC 4.3.1.3). Genes: LX16_1333 (A0A562VCN2)
  L-histidine = trans-urocanate + NH4(+) [RHEA:21232]
Step 2 of 3: urocanate hydratase (EC 4.2.1.49). Genes: hutU (LX16_2411, A0A562V1C9)
  4-imidazolone-5-propanoate = trans-urocanate + H2O [RHEA:13101]
Step 3 of 3: imidazolonepropionase (EC 3.5.2.7). Genes: hutI (LX16_2408, A0A562V1F0)
  4-imidazolone-5-propanoate + H2O = N-formimidoyl-L-glutamate [RHEA:23660]

Pathway: L-histidine degradation into L-glutamate (amino-acid degradation) in Stackebrandtia albiflava.
